THBS2
Organism: Sus scrofa

Receptors in cell-cell communication lists:
1. ITGA4: listed by ConnectomeDB2025; inferred from the human pair; PMID 14699013
2. ITGA6: listed by ConnectomeDB2025; inferred from the human pair; PMID 12909644
3. ITGB1 (Integrin beta-1): listed by ConnectomeDB2025; inferred from the human pair; PMID 12909644, 14699013
4. LOC100511343: listed by ConnectomeDB2025; inferred from the human pair; PMID 20714802